Phenylalanine metabolism - Lutibacter profundi
KEGG pathway lut00360
Organism: Lutibacter profundi (Prokaryotes > Bacteria > Bacteroidota > Lutibacter)
Derived from the reference map by orthology, which does not show that the pathway is active here.
Class: Metabolism > Amino acid metabolism

Reactions
  Phenylacetyl-CoA => 2-(1,2-Epoxy-1,2-dihydrophenyl)acetyl-CoA. Phenylacetyl-CoA + Oxygen + NADPH + H+ <=> 2-(1,2-Epoxy-1,2-dihydrophenyl)acetyl-CoA + H2O + NADP+ (R09838, EC 1.14.13.149). Catalysed by ring-1,2-phenylacetyl-CoA epoxidase subunit PaaE: Lupro_08275.
  (3S)-3-Hydroxyadipyl-CoA => 3-Oxoadipyl-CoA. (3S)-3-Hydroxyadipyl-CoA + NAD+ <=> 3-Oxoadipyl-CoA + NADH + H+ (R06941, EC 1.1.1.157). Catalysed by 3-hydroxybutyryl-CoA dehydrogenase: Lupro_01225.
  Phenylpyruvate <=> L-Phenylalanine. L-Phenylalanine + 2-Oxoglutarate <=> Phenylpyruvate + L-Glutamate (R00694, EC 2.6.1.1, 2.6.1.9). Catalysed by aspartate aminotransferase: Lupro_03375, Lupro_06985; histidinol-phosphate aminotransferase: Lupro_02470.
  D-Phenylalanine => Phenylpyruvate. D-Phenylalanine + H2O + Quinone <=> Phenylpyruvate + Ammonia + Hydroquinone (R01374, EC 1.4.5.1). Catalysed by D-amino-acid dehydrogenase: Lupro_05860.
  Phenylpyruvate => 2-Hydroxyphenylacetate. Phenylpyruvate + Oxygen <=> 2-Hydroxyphenylacetate + CO2 (R01372, EC 1.13.11.27). Catalysed by 4-hydroxyphenylpyruvate dioxygenase: Lupro_09575.
  2-Phenylacetamide => Phenylacetic acid. 2-Phenylacetamide + H2O <=> Phenylacetic acid + Ammonia (R02540, EC 3.5.1.4). Catalysed by amidase: Lupro_03810.
  L-Phenylalanine => 2-Phenylacetamide. L-Phenylalanine + Oxygen <=> 2-Phenylacetamide + CO2 (R00698, EC 1.11.1.21). Catalysed by catalase-peroxidase: Lupro_03150, Lupro_03855.
  L-Phenylalanine => Phenethylamine. L-Phenylalanine <=> Phenethylamine + CO2 (R00699, EC 4.1.1.28). Catalysed by aromatic-L-amino-acid/L-tryptophan decarboxylase: Lupro_07925.
  L-Phenylalanine => L-Tyrosine. Tetrahydrobiopterin + L-Phenylalanine + Oxygen <=> Dihydrobiopterin + L-Tyrosine + H2O (R01795, EC 1.14.16.1). Catalysed by phenylalanine-4-hydroxylase: Lupro_06870.
